# Protein modification > phosphorylation > CAMK protein kinase superfamily > SNF1-related SnRK1 kinase complex

Organism: Zoysia japonica ssp. nagirizaki
Source: MapMan bin assignment (PLAZA 5.0)

Protein modification > phosphorylation > CAMK protein kinase superfamily > SNF1-related SnRK1 kinase complex > catalytic subunit alpha (2):
Zjn_sc00002.1.g05280.1.sm.mkhc Zjn_sc00027.1.g03820.1.am.mkhc

Protein modification > phosphorylation > CAMK protein kinase superfamily > SNF1-related SnRK1 kinase complex > regulatory subunit beta (5):
Zjn_sc00002.1.g03430.1.sm.mkhc Zjn_sc00003.1.g02250.1.sm.mkhc Zjn_sc00005.1.g07070.1.am.mkhc Zjn_sc00012.1.g07820.1.sm.mkhc Zjn_sc00027.1.g06220.1.sm.mkhc

Protein modification > phosphorylation > CAMK protein kinase superfamily > SNF1-related SnRK1 kinase complex > regulatory subunit gamma (2):
Zjn_sc00034.1.g02910.1.am.mk Zjn_sc00090.1.g01010.1.sm.mkhc

Protein modification > phosphorylation > CAMK protein kinase superfamily > SNF1-related SnRK1 kinase complex > regulatory subunit betagamma (3):
- Zjn_sc00090.1.g00080.1.am.mkhc
- Zjn_sc00014.1.g10420.1.sm.mkhc
- Zjn_sc00013.1.g10460.1.sm.mkhc

Identifier: 18.4.5.1
Parent bin: Protein modification > phosphorylation > CAMK protein kinase superfamily
Child terms with annotated genes: Protein modification > phosphorylation > CAMK protein kinase superfamily > SNF1-related SnRK1 kinase complex > catalytic subunit alpha (2); Protein modification > phosphorylation > CAMK protein kinase superfamily > SNF1-related SnRK1 kinase complex > regulatory subunit beta (5); Protein modification > phosphorylation > CAMK protein kinase superfamily > SNF1-related SnRK1 kinase complex > regulatory subunit gamma (2); Protein modification > phosphorylation > CAMK protein kinase superfamily > SNF1-related SnRK1 kinase complex > regulatory subunit betagamma (3)
